# RNA processing > RNA modification > histidine-tRNA maturation

Organism: Setaria italica
Source: MapMan bin assignment (PLAZA 5.0)

RNA processing > RNA modification > histidine-tRNA maturation > histidine-tRNA guanylyltransferase (ICA) (1):
- Seita.3G166000

Identifier: 16.5.10
Parent bin: RNA processing > RNA modification
Child terms with annotated genes: RNA processing > RNA modification > histidine-tRNA maturation > histidine-tRNA guanylyltransferase (ICA) (1)
